Organism: Notothenia coriiceps. Proteins placed by automatic annotation (unreviewed entries).

Sub-pathway: (R)-noradrenaline from dopamine
Step 1 of 1: dopamine beta-monooxygenase (EC 1.14.17.1). Genes: dbh (A0A6I9Q7H6)
  dopamine + 2 L-ascorbate + O2 = (R)-noradrenaline + 2 monodehydro-L-ascorbate radical + H2O [RHEA:19117]

Pathway: (R)-noradrenaline biosynthesis (catecholamine biosynthesis) in Notothenia coriiceps.
